Pathway: Vancomycin resistance - Bacillus halotolerans
KEGG pathway bht01502
Organism: Bacillus halotolerans (Prokaryotes > Bacteria > Bacilli > Bacillus)
The steps and any description are KEGG's general ones. This genome's genes are matched to them by orthology.
Only part of this genome's gene assignments is listed here.
Class: Human Diseases > Drug resistance: antimicrobial

Vancomycin (VCM) is a glycopeptide antibiotic agent that inhibits the synthesis of peptidolgycan in the production of bacterial cell walls. It is active in most Gram-positive bacteria and acts by binding to the D-Ala-D-Ala C-terminus of pentapeptide, thus blocking the addition of subunits to the peptidoglycan backbone. The resistance to VCM was first described among enterococci in the late 1980s in Europe. Subsequently, vancomycin-resistant enteococci (VRE) have been observed in many countries. The genes encoding resistance are carried on plasmids that can tranfer themselves from cell to cell and on tranponsons that can jump from plamids to the chromosome. Up to now, at least six resistance operon types are characterized, namely VanA, VanB, VanC, VanD, VanE and VanG. The VanA and VanB operons are detected on plasmids or in the chromosome, whereas the rest are found in the chromosome. In addition, Streptomyces, which is non-pathogenic, non-glycopeptide-producing actinomycete, also shows high-level resistance to VCM. In Streptomyces, novel genes (vanK and vanJ) are characterized with no counterparts found in the resistance clusters of pathogenic bacteria. The expression of vancomycin resistance pathway is induced by the VanS-VanR two component system, and D-Ala-D-Lac or D-Ala-D-Ser dipsipeptides are formed in place of D-Ala-D-Ala dipeptide. Thus, VCM cannot bind to pentadepsipeptide[D-Lac] or pentadepsipeptide[D-Ser]. The D-Ala-D-Lac variation shows high levels of resistance to VCM, especially in VanA type, wheras the D-Ala-D-Ser variation shows low levels of resistance. The modified pepidoglycan can interact with cross-linking enzymes (PBPs), thus cell wall is successfully formed.

Genes
  DIC78_01800: phospho-N-acetylmuramoyl-pentapeptide-transferase [K01000; EC 2.7.8.13]
  alr (DIC78_00385): alanine racemase [K01775; EC 5.1.1.1]
  alr (DIC78_07615): alanine racemase [K01775; EC 5.1.1.1]
  murG (DIC78_01785): UDP-N-acetylglucosamine--N-acetylmuramyl-(pentapeptide) pyrophosphoryl-undecaprenol N-acetylglucosamine transferase [K02563; EC 2.4.1.227]
  DIC78_20785: peptidase M15 [K07260; EC 3.4.17.14]
